MapMan bin: Multi-process regulation > ROP-GTPase regulatory system > small GTPase (ROP)
Species: Zea mays
Database: MapMan bin assignment (MapMan store resource 537)
Identifier: 27.5.1
Parent bin: Multi-process regulation > ROP-GTPase regulatory system

Genes assigned to this bin (6):
LOC542758 LOC100216930 LOC542739 LOC542503 LOC542017 LOC542094
